Organism: Mus musculus (translated from human by orthology)
Evidence: text mining, prediction, high-throughput screens or automatic expansion of pathway diagrams; not curated as such by hand

Text-mined or predicted regulation:
- Transcription factors without a cited paper, each regulates transcription of [this gene product]: Atf3, Bhlhe40, Ep300, Esrra, Fosl2, Foxa1, Foxa2, Hsf1, Irf3, Jun, Jund, Maff, Mafk, Myc, Nr3c1, Nrf1, Ppargc1a, Rad21, Rxra, Sin3a, Sp1, Srebf1, Srebf2, Tcf12, Tcf4, Zfp110, Zfp369 [ENCODE-proximal]; Atf4, Etv4, Hbp1, Hhex, Mbd3, Pax6, Sox13, Zhx2 [ReMap, DoRothEA confidence D]; Cebpa, Egr1, Esr1, Ets1, Stat1, Tfap2c [PAZAR, DoRothEA confidence D]; Ctcf, Hnf4a [ENCODE-proximal, PAZAR, DoRothEA confidence D]; Hnf4g [ENCODE-proximal, ReMap, DoRothEA confidence D]; Tead2 [JASPAR, ReMap, DoRothEA confidence C]

Target: Ajuba
Identifier: Q91XC0
Protein name: LIM domain-containing protein ajuba